Protein lipoylation via endogenous pathway in Fluviispira multicolorata

Class: Protein modification. Proteins placed by automatic annotation (unreviewed entries).

Sub-pathway: protein N(6)-(lipoyl)lysine from octanoyl-[acyl-carrier-protein]
Step 1 of 2: lipoyl(octanoyl) transferase (EC 2.3.1.181). Genes: lipB (GCL57_05385, A0A833N7E3)
  octanoyl-[ACP] + L-lysyl-[protein] = N(6)-octanoyl-L-lysyl-[protein] + holo-[ACP] + H(+) [RHEA:17665]
Step 2 of 2: lipoyl synthase (EC 2.8.1.8). Genes: lipA (GCL57_04425, A0A833JDI0)
  [[Fe-S] cluster scaffold protein carrying a second [4Fe-4S](2+) cluster] + N(6)-octanoyl-L-lysyl-[protein] + 2 oxidized [2Fe-2S]-[ferredoxin] + 2 S-adenosyl-L-methionine + 4 H(+) = [[Fe-S] cluster scaffold protein] + N(6)-[(R)-dihydrolipoyl]-L-lysyl-[protein] + 4 Fe(3+) + 2 hydrogen sulfide + 2 5'-deoxyadenosine + 2 L-methionine + 2 reduced [2Fe-2S]-[ferredoxin] [RHEA:16585]
